MapMan bin: Coenzyme metabolism > tetrapyrrole biosynthesis > 5-aminolevulinic acid formation > glutamyl-tRNA reductase activity
Species: Spirodela polyrhiza
Database: MapMan bin assignment (MapMan store resource 545)
Identifier: 7.12.1.2
Parent bin: Coenzyme metabolism > tetrapyrrole biosynthesis > 5-aminolevulinic acid formation
Child terms with annotated genes: Coenzyme metabolism > tetrapyrrole biosynthesis > 5-aminolevulinic acid formation > glutamyl-tRNA reductase activity > glutamyl-tRNA reductase (GluTR) (2); Coenzyme metabolism > tetrapyrrole biosynthesis > 5-aminolevulinic acid formation > glutamyl-tRNA reductase activity > regulatory factor (FLU) (1); Coenzyme metabolism > tetrapyrrole biosynthesis > 5-aminolevulinic acid formation > glutamyl-tRNA reductase activity > regulatory factor (GluTRBP) (1)

Coenzyme metabolism > tetrapyrrole biosynthesis > 5-aminolevulinic acid formation > glutamyl-tRNA reductase activity > glutamyl-tRNA reductase (GluTR) (2):
- spipo0g0023900
- spipo2g0126400

Coenzyme metabolism > tetrapyrrole biosynthesis > 5-aminolevulinic acid formation > glutamyl-tRNA reductase activity > regulatory factor (FLU) (1):
- spipo0g0031700

Coenzyme metabolism > tetrapyrrole biosynthesis > 5-aminolevulinic acid formation > glutamyl-tRNA reductase activity > regulatory factor (GluTRBP) (1):
spipo5g0008700
